# Natural killer cell mediated cytotoxicity - Oryctolagus cuniculus (rabbit)
KEGG pathway ocu04650
Organism: Oryctolagus cuniculus (rabbit) (Eukaryotes > Animals > Mammals > Lagomorpha)
The steps and any description are KEGG's general ones. This genome's genes are matched to them by orthology.
Class: Organismal Systems > Immune system

Natural killer (NK) cells are lymphocytes of the innate immune system that are involved in early defenses against both allogeneic (nonself) cells and autologous cells undergoing various forms of stress, such as infection with viruses, bacteria, or parasites or malignant transformation. Although NK cells do not express classical antigen receptors of the immunoglobulin gene family, such as the antibodies produced by B cells or the T cell receptor expressed by T cells, they are equipped with various receptors whose engagement allows them to discriminate between target and nontarget cells. Activating receptors bind ligands on the target cell surface and trigger NK cell activation and target cell lysis. However Inhibitory receptors recognize MHC class I molecules (HLA) and inhibit killing by NK cells by overruling the actions of the activating receptors. This inhibitory signal is lost when the target cells do not express MHC class I and perhaps also in cells infected with virus, which might inhibit MHC class I exprssion or alter its conformation. The mechanism of NK cell killing is the same as that used by the cytotoxic T cells generated in an adaptive immune response; cytotoxic granules are released onto the surface of the bound target cell, and the effector proteins they contain penetrate the cell membrane and induce programmed cell death.

## Interactions and regulation (reference wiring, genes placed by orthology)
Key: -> activation, -| inhibition, => induced expression, =| repressed expression, --- binding, -+- dissociation, ..> indirect effect, -/- lost interaction, ... state change.
the complex of 103348990 [KLRD1] + 100337728 [KLRC1] -> PTPN6; PTPN11
PTPN11 -| VAV3/VAV1; LCP2; LAT (dephosphorylation)
LCP2 -> GRB2
GRB2 -> SOS2/SOS1
SOS2/SOS1 -> HRAS group (HRAS, KRAS, NRAS, 127489236 [KRAS])
HRAS group -> BRAF/RAF1/ARAF
BRAF/RAF1/ARAF -> MAP2K1/127489461 [MAP2K1] (phosphorylation)
MAP2K1/127489461 [MAP2K1] -> MAPK1/MAPK3 (phosphorylation)
MAPK1/MAPK3 ..> TNF; CSF2; IFNG
IFNG -> IFNGR1/IFNGR2; IFNAR1 group (IFNAR1, IFNAR2, IFNGR1, IFNGR2)
IFNGR1/IFNGR2 ..> FAS
IFNAR1 group ..> TNFSF10
TNFSF10 -> 108176138 [TNFRSF10A_B]
VAV3/VAV1 -> RAC1/RAC2
RAC1/RAC2 -> PAK1
PAK1 -> MAP2K1/127489461 [MAP2K1] (phosphorylation)
LAT -> GRB2
PTPN6 -| VAV3/VAV1; LCP2; LAT (dephosphorylation)
ICAM1/ICAM2 -> the complex of ITGAL + ITGB2
ICAM1/ICAM2 -> the complex of ITGB2 + ITGAL
the complex of ITGB2 + ITGAL -> PTK2B; VAV3/VAV1
PTK2B -> RAC1/RAC2
LCK -> TYROBP (phosphorylation)
TYROBP -> ZAP70; SYK
TYROBP --- 103348990 [KLRD1]
SYK -> PIK3CA group (PIK3CA, PIK3CB, PIK3CD, PIK3R3, PIK3R1); SHC1/SHC3/SHC4
SYK -> LCP2; LAT (phosphorylation)
SHC1/SHC3/SHC4 -> GRB2
PIK3CA group -> RAC1/RAC2
LAT -> PLCG1/PLCG2
ZAP70 -> PIK3CA group; SHC1/SHC3/SHC4
ZAP70 -> LCP2; LAT (phosphorylation)
SH3BP2 --- VAV3/VAV1; PLCG1/PLCG2
PLCG1/PLCG2 -> VAV3/VAV1
IGGC group (IGGC, IGHM, IGH, 100351810 [IGH], 100353328 [IGH], 100353656 [IGH], 103345968 [IGH], 103345969 [IGH], 103346899 [IGH], 103347021 [IGH], 103347112 [IGH]) -> 100337909 [FCGR3]/100338913 [FCGR3]
FYN -> TYROBP; FCER1G; CD247 (phosphorylation)
CD247 -> ZAP70; SYK
CD247 --- 100347457 [NCR1]/103346252 [NCR1]/108176042 [NCR1]; 100337909 [FCGR3]/100338913 [FCGR3]; NCR3
FCER1G -> ZAP70; SYK
FCER1G --- 100347457 [NCR1]/103346252 [NCR1]/108176042 [NCR1]; 100337909 [FCGR3]/100338913 [FCGR3]; NCR3
RAET1E -> KLRK1
108177358 [ULBP] -> KLRK1
CD48 -> CD244
CD244 -> SH2D1B; SH2D1A; LAT
SH2D1A -> FYN
FYN -> CD244 (phosphorylation)
HCST -> PLCG1/PLCG2; PIK3CA group; GRB2
HCST --- KLRK1
PPP3CA group (PPP3CA, PPP3CB, PPP3CC, PPP3R2) -> NFATC2/NFATC1 (dephosphorylation)
NFATC2/NFATC1 ..> TNF; CSF2
IFNG group (IFNG, IFNB1, 100353390 [IFNA], 100354654 [IFNA], 100355669 [IFNA], 100355912 [IFNA], 100356419 [IFNA], 100356678 [IFNA], 100357194 [IFNA], 100357708 [IFNA]) -> IFNAR1 group
FASLG -> FAS
100101600 [GZMB]/103351183 [GZMB] -> CASP3; BID

## Genes
PIK3CA (100337822): phosphatidylinositol-4,5-bisphosphate 3-kinase catalytic subunit alpha [K00922; EC 2.7.1.153]
PIK3CB (100345181): phosphatidylinositol-4,5-bisphosphate 3-kinase catalytic subunit beta [K00922; EC 2.7.1.153]
PIK3CD (100348663): phosphatidylinositol-4,5-bisphosphate 3-kinase catalytic subunit delta [K00922; EC 2.7.1.153]
PLCG1 (100349958): phospholipase [K01116; EC 3.1.4.11]
100101600: granzyme H [K01353; EC 3.4.21.79]
103351183: mast cell protease 1A [K01353; EC 3.4.21.79]
CASP3 (100008840): caspase 3 [K02187; EC 3.4.22.56]
PIK3R3 (100345250): phosphatidylinositol 3-kinase regulatory subunit gamma [K02649]
PIK3R1 (100357841): phosphoinositide-3-kinase regulatory subunit 1 [K02649]
PRKCA (100037720): protein kinase [K02677; EC 2.7.11.13]
HRAS (127486605): GTPase HRas isoform X1 [K02833]
SOS2 (100346391): SOS Ras/Rho guanine nucleotide exchange factor 2 [K03099]
SOS1 (100356615): SOS Ras/Rac guanine nucleotide exchange factor 1 [K03099]
TNF (100009088): tumor necrosis factor [K03156]
PPP3CA (100009423): protein phosphatase 3 catalytic subunit alpha [K04348; EC 3.1.3.16]
PPP3CB (100009487): protein phosphatase 3 catalytic subunit beta [K04348; EC 3.1.3.16]
PPP3CC (100356245): protein phosphatase 3 catalytic subunit gamma [K04348; EC 3.1.3.16]
GRB2 (100342500): growth factor receptor bound protein 2 [K04364]
BRAF (100351964): B-Raf proto-oncogene, serine/threonine kinase [K04365; EC 2.7.11.1]
RAF1 (100347407): Raf-1 proto-oncogene, serine/threonine kinase [K04366; EC 2.7.11.1]
MAP2K1 (100009316): mitogen-activated protein kinase kinase 1 [K04368; EC 2.7.12.2]
127489461: LOW QUALITY PROTEIN: dual specificity mitogen-activated protein kinase kinase 1-like [K04368; EC 2.7.12.2]
MAPK1 (100347345): mitogen-activated protein kinase 1 [K04371; EC 2.7.11.24]
MAPK3 (100348561): mitogen-activated protein kinase 3 [K04371; EC 2.7.11.24]
FASLG (100344073): Fas ligand [K04389]
FAS (100008609): Fas cell surface death receptor [K04390]
RAC1 (100339873): ras-related C3 botulinum toxin substrate 1 (rho family, small GTP binding protein Rac1) [K04392]
PAK1 (100352056): p21 (RAC1) activated kinase 1 [K04409; EC 2.7.11.1]
NFATC1 (100352378): nuclear factor of activated T-cells 1 [K04446]
IFNG (100008602): interferon gamma [K04687]
TNFSF10 (100355808): tumor necrosis factor superfamily member 10 [K04721]
108176138: tumor necrosis factor receptor superfamily member 10A-like [K04722]
BID (100355991): BH3 interacting domain death agonist [K04726]
IFNAR1 (100338604): interferon alpha and beta receptor subunit 1 [K05130]
IFNAR2 (100338097): interferon alpha and beta receptor subunit 2 [K05131]
IFNGR1 (100341787): interferon gamma receptor 1 [K05132]
IFNGR2 (100338854): interferon gamma receptor 2 [K05133]
100353390: interferon alpha-21-like [K05414]
100354654: interferon alpha-21-like [K05414]
100355669: interferon alpha-21-like [K05414]
100355912: interferon alpha-5-like [K05414]
100356419: interferon alpha-14-like [K05414]
100356678: interferon alpha-1/13-like [K05414]
100357194: interferon alpha-21-like [K05414]
100357708: interferon alpha-21-like [K05414]
IFNB1 (100342931): interferon beta 1 [K05415]
CSF2 (100328720): colony stimulating factor 2 [K05427]
PTPN6 (100348648): protein tyrosine phosphatase, non-receptor type 6 [K05697; EC 3.1.3.48]
FYN (100339741): FYN proto-oncogene, Src family tyrosine kinase [K05703; EC 2.7.10.2]
ITGAL (100356927): integrin subunit alpha L [K05718]
VAV3 (100341627): vav guanine nucleotide exchange factor 3 [K05730]
VAV1 (100348718): vav guanine nucleotide exchange factor 1 [K05730]
SYK (100345556): spleen associated tyrosine kinase [K05855; EC 2.7.10.2]
LCK (100349102): LCK proto-oncogene, Src family tyrosine kinase [K05856; EC 2.7.10.2]
PLCG2 (100340139): phospholipase [K05859; EC 3.1.4.11]
PTK2B (100342358): protein tyrosine kinase 2 beta [K05871; EC 2.7.10.2]
PPP3R2 (100344533): protein phosphatase 3 regulatory subunit B, beta [K06268]
SHC1 (100342812): SHC adaptor protein 1 [K06279]
CD247 (100008617): T-cell surface glycoprotein CD3 zeta chain precursor [K06453]
100337909: low affinity immunoglobulin gamma Fc region receptor III-A isoform X1 [K06463]
100338913: low affinity immunoglobulin gamma Fc region receptor III-B isoform X1 [K06463]
ITGB2 (100339049): integrin subunit beta 2 [K06464]
CD48 (100350758): CD48 antigen [K06479]
ICAM1 (100345640): intercellular adhesion molecule 1 [K06490]
103348990: natural killer cells antigen CD94 [K06516]
ICAM2 (100356584): intercellular adhesion molecule 2 isoform X1 [K06523]
100337728: NKG2-A/NKG2-B type II integral membrane protein isoform X1 [K06541]
CD244 (100342715): natural killer cell receptor 2B4 isoform X1 [K06582]
KLRK1 (100338236): NKG2-D type II integral membrane protein [K06728]
100347457: natural cytotoxicity triggering receptor 1 [K06741]
103346252: natural cytotoxicity triggering receptor 1 [K06741]
108176042: natural cytotoxicity triggering receptor 1-like [K06741]
NCR3 (100340582): natural cytotoxicity triggering receptor 3 isoform X2 [K06743]
IGGC (100009097): Ig gamma chain [K06856]
100351810: uncharacterized LOC100351810 [K06856]
IGHM (100352996): Ig heavy chain V-III region 23 [K06856]
100353328: Ig heavy chain V-II region SESS [K06856]
100353656: uncharacterized LOC100353656 [K06856]
103345968: uncharacterized LOC103345968 [K06856]
103345969: uncharacterized LOC103345969 [K06856]
IGH (103345989): Ig heavy chain V-III region 23 [K06856]
103346899: uncharacterized LOC103346899 [K06856]
103347021: Ig heavy chain Mem5-like [K06856]
103347112: uncharacterized LOC103347112 [K06856]
IGHM (103347220): uncharacterized LOC103347220 [K06856]
PTPN11 (100339517): protein tyrosine phosphatase, non-receptor type 11 [K07293; EC 3.1.3.48]
ZAP70 (100342021): tyrosine-protein kinase ZAP-70 [K07360; EC 2.7.10.2]
LCP2 (100339465): lymphocyte cytosolic protein 2 [K07361]
LAT (100350076): linker for activation of T-cells [K07362]
PRF1 (100342396): perforin 1 [K07818]
KRAS (100347487): KRAS proto-oncogene, GTPase [K07827]
127489236: GTPase KRas-like [K07827]
NRAS (100344241): neuroblastoma RAS viral oncogene homolog [K07828]
RAC2 (100356520): ras-related C3 botulinum toxin substrate 2 (rho family, small GTP binding protein Rac2) [K07860]
FCER1G (103350027): Fc fragment of IgE receptor Ig [K07983]
SH3BP2 (100350793): SH3 domain-binding protein 2 isoform X1 [K07984]
108177358: UL16-binding protein 2-like isoform X2 [K07986]
RAET1E (100343009): retinoic acid early transcript 1 [K07987]
HCST (100348190): hematopoietic cell signal transducer [K07988]
SH2D1B (103350022): SH2 domain-containing protein 1B isoform X2 [K07989]
SH2D1A (100342998): SH2 domain-containing protein 1A [K07990]
TYROBP (103345430): TYRO protein tyrosine kinase binding protein [K07992]
ARAF (100340437): A-Raf proto-oncogene, serine/threonine kinase [K08845; EC 2.7.11.1]
NFATC2 (100353824): nuclear factor of activated T-cells 2 [K17332]
SHC3 (100353992): SHC adaptor protein 3 [K17448]
SHC4 (100350676): SHC adaptor protein 4 [K17449]
PRKCB (100037719): protein kinase [K19662; EC 2.7.11.13]
PRKCG (100009102): protein kinase [K19663; EC 2.7.11.13]
